Oxidative Phosphorylation in Loktanella cinnabarina LL 001
Subsystem of EMBL GEMs Loktanella cinnabarina LL 001, a genome-scale metabolic model of Loktanella cinnabarina LL 001. It holds 15 reactions and 21 genes.
The model file names no subsystems; reactions are grouped by the subsystem or pathway that their identifiers have in BiGG, VMH, KEGG or MetaCyc, so a group may be only a fragment of its pathway.

reaction | equation | compartment | EC | gene rule | PMID
CYTBDpp: Cytochrome oxidase bd (ubiquinol-8: 2 protons) (periplasm) | 2 H+ [cytosol] + 0.5 O2 [cytosol] + Ubiquinol-8 [cytosol] -> H2O [cytosol] + Ubiquinone-8 [cytosol] + 2 H+ [periplasm] | several | - | WP_021695564.1 and WP_021695565.1 | -
G3PD5: Glycerol-3-phosphate dehydrogenase (ubiquinone-8) | Glycerol 3-phosphate + Ubiquinone-8 -> Dihydroxyacetone phosphate + Ubiquinol-8 | cytosol | - | WP_021694840.1 | -
GLCDe: Glucose dehydrogenase (ubiquinone-8 as acceptor) | Ubiquinone-8 [cytosol] + D-Glucose [extracellular space] + H2O [extracellular space] -> Ubiquinol-8 [cytosol] + D-Gluconate [extracellular space] + H+ [extracellular space] | several | - | WP_021694680.1 | -
GLCDpp: Glucose dehydrogenase (ubiquinone-8 as acceptor) (periplasm) | Ubiquinone-8 [cytosol] + D-Glucose [periplasm] + H2O [periplasm] -> Ubiquinol-8 [cytosol] + D-Gluconate [periplasm] + H+ [periplasm] | several | - | WP_021692883.1 or WP_021694680.1 | -
L_LACD2: L-Lactate dehydrogenase (ubiquinone) | L-Lactate + Ubiquinone-8 -> Pyruvate + Ubiquinol-8 | cytosol | 1.1.2.3 | WP_021692489.1 | -
L_LACD3: L-Lactate dehydrogenase (menaquinone) | L-Lactate + Menaquinone 8 -> Menaquinol 8 + Pyruvate | cytosol | 1.1.2.3 | WP_021692489.1 | -
NADH10: NADH dehydrogenase (menaquinone-8 & 0 protons) | H+ + Menaquinone 8 + NADH -> Menaquinol 8 + NAD+ | cytosol | - | WP_045319941.1 | -
NADH5: NADH dehydrogenase (ubiquinone-8 ) | H+ + NADH + Ubiquinone-8 -> NAD+ + Ubiquinol-8 | cytosol | - | WP_021695561.1 | -
NADPHQR2: NADPH Quinone Reductase (Ubiquinone-8) | H+ + NADPH + Ubiquinone-8 -> NADP+ + Ubiquinol-8 | cytosol | - | WP_021694546.1 | -
NADPHQR3: NADPH Quinone Reductase (Menaquinone-8) | H+ + Menaquinone 8 + NADPH -> Menaquinol 8 + NADP+ | cytosol | - | WP_045319941.1 | -
NTRIR2x: Nitrite Reductase (NADH) | 5 H+ + 3 NADH + Nitrite -> 2 H2O + 3 NAD+ + Ammonium | cytosol | 1.7.1.4 | WP_021695174.1 and WP_021695175.1 | -
QRr | H+ + NADPH + Ubiquinone -> NADP+ + Ubiquinol | cytosol | - | WP_021695713.1 | -
TRDR: Thioredoxin reductase (NADPH) | H+ + NADPH + Oxidized thioredoxin -> NADP+ + Reduced thioredoxin | cytosol | 1.8.1.9 | WP_021692292.1 or WP_021692611.1 or WP_021693649.1 or WP_021693755.1 or (WP_021692292.1 and WP_021692611.1) or (WP_021692611.1 and WP_021693074.1) | -
CYO1a | 2 H+ [cytosol] + 2 Ferricytochrome c [cytosol] + Ubiquinol [cytosol] -> 2 H+ [extracellular space] + 2 Ferrocytochrome c C42H53FeN8O6S2 [cytosol] + Ubiquinone [cytosol] | several | - | - | -
CYO1b | 0.5 O2 + 2 Ferrocytochrome c C42H53FeN8O6S2 -> H2O + 2 Ferricytochrome c | cytosol | - | WP_021692077.1 and WP_021692716.1 and WP_021692717.1 and WP_045320498.1 | -

Genes: WP_021692077.1, WP_021692716.1, WP_021692717.1, WP_045320498.1, WP_021695564.1, WP_021695565.1, WP_021694840.1, WP_021694680.1, WP_021692883.1, WP_021692489.1, WP_045319941.1, WP_021695561.1, WP_021694546.1, WP_021695174.1, WP_021695175.1, WP_021695713.1, WP_021692292.1, WP_021692611.1, WP_021693649.1, WP_021693755.1, WP_021693074.1